Bacillus sp. Ba 3

Carbohydrate-active enzymes of this genome, by CAZy family (locus or protein name [GenBank protein]).
Taxonomy ID: 3397768
Lineage: cellular organisms; Bacteria; Bacillati; Bacillota; Bacilli; Caryophanales; Bacillaceae; Bacillus; unclassified Bacillus (in: firmicutes)
Glycoside Hydrolases (GH) in 31 proteins; GlycosylTransferases (GT) in 58 proteins; Carbohydrate Esterases (CE) in 12 proteins; Auxiliary Activitys (AA) in 3 proteins; Carbohydrate-Binding Modules (CBM) in 19 proteins

GH1 (1): ACLBK2_18800 [XOE61817.1]
GH4 (1): ACLBK2_25955 (CelF) [XOE63167.1]
GH8 (1): ACLBK2_29770 [XOE66192.1]
GH13 (5): ACLBK2_06010 [XOE64465.1]; ACLBK2_02130 [XOE63783.1]; ACLBK2_20095 (MalL) [XOE62068.1]; ACLBK2_17470 (AmyS) [XOE61561.1]; ACLBK2_03280 (TreC) [XOE63981.1]
GH18 (1): ACLBK2_18605 [XOE61779.1]
GH18+CBM2 (1): ACLBK2_02300 [XOE63812.1]
GH18+CE4+GT2 (1): ACLBK2_17205 [XOE65973.1]
GH23 (3): ACLBK2_18465 [XOE61754.1]; ACLBK2_08475 [XOE64940.1]; ACLBK2_27830 [XOE66298.1]
GH25 (3): ACLBK2_13200 [XOE65796.1]; ACLBK2_11610 [XOE65511.1]; ACLBK2_18455 [XOE65977.1]
GH32 (1): ACLBK2_04000 [XOE64098.1]
GH73 (2): ACLBK2_29800 [XOE66197.1]; ACLBK2_04620 [XOE64220.1]
GH113 (1): ACLBK2_16330 [XOE61362.1]
GH126 (1): ACLBK2_26035 [XOE63183.1]
GH170 (3): ACLBK2_04345 [XOE64165.1]; ACLBK2_04165 [XOE64131.1]; ACLBK2_04195 [XOE64137.1]
GHnc (1): ACLBK2_09720 [XOE65179.1]
GT1 (3): ACLBK2_13005 [XOE65760.1]; ACLBK2_10300 [XOE65278.1]; ACLBK2_29550 [XOE66159.1]
GT2 (13): ACLBK2_11350 [XOE65464.1]; ACLBK2_27050 [XOE63380.1]; ACLBK2_29955 [XOE66216.1]; ACLBK2_14510 [XOE61047.1]; ACLBK2_29925 [XOE66212.1]; ACLBK2_06270 [XOE64517.1]; ACLBK2_08105 [XOE64869.1]; ACLBK2_26110 [XOE63198.1]; ACLBK2_06250 [XOE64513.1]; ACLBK2_29900 [XOE66207.1]; ACLBK2_27080 [XOE63386.1]; ACLBK2_26295 [XOE63235.1]; ACLBK2_26300 [XOE63236.1]
GT2+GT2 (7): ACLBK2_14795 [XOE61103.1]; ACLBK2_14805 [XOE65953.1]; ACLBK2_02590 [XOE63869.1]; ACLBK2_09600 [XOE65156.1]; ACLBK2_14810 [XOE61105.1]; ACLBK2_02605 [XOE65891.1]; ACLBK2_28760 [XOE66453.1]
GT4 (10): ACLBK2_07825 (BshA) [XOE64816.1]; ACLBK2_27475 [XOE66245.1]; ACLBK2_27015 [XOE63375.1]; ACLBK2_26310 [XOE63238.1]; ACLBK2_26305 [XOE63237.1]; ACLBK2_29905 [XOE66208.1]; ACLBK2_23900 [XOE62800.1]; ACLBK2_08110 [XOE64870.1]; ACLBK2_29920 [XOE66211.1]; ACLBK2_27455 [XOE66241.1]
GT4+GT2 (1): ACLBK2_01595 [XOE63690.1]
GT5 (1): ACLBK2_24430 (GlgA) [XOE62902.1]
GT26 (2): ACLBK2_14090 [XOE60974.1]; ACLBK2_27010 [XOE63374.1]
GT28 (4): ACLBK2_18730 [XOE61804.1]; ACLBK2_19555 (MurG) [XOE61965.1]; ACLBK2_02620 [XOE63874.1]; ACLBK2_21295 (MurG) [XOE62298.1]
GT35 (1): ACLBK2_24425 (GlgP) [XOE62901.1]
GT51 (6): ACLBK2_02860 [XOE63903.1]; ACLBK2_05615 [XOE64391.1]; ACLBK2_07420 [XOE64738.1]; ACLBK2_11665 [XOE65518.1]; ACLBK2_07895 [XOE64830.1]; ACLBK2_26790 [XOE63331.1]
GT102 (1): ACLBK2_11355 [XOE65465.1]
GT119 (5): ACLBK2_19560 (SpovE) [XOE61966.1]; ACLBK2_06245 [XOE64512.1]; ACLBK2_05475 [XOE65906.1]; ACLBK2_19740 (FtsW) [XOE61997.1]; ACLBK2_20825 [XOE62208.1]
GT121 (1): ACLBK2_08100 [XOE64868.1]
GTnc (1): ACLBK2_26290 [XOE63234.1]
CE4 (9): ACLBK2_25930 [XOE63162.1]; ACLBK2_09735 [XOE65181.1]; ACLBK2_00870 (PdaB) [XOE63582.1]; ACLBK2_09025 [XOE65048.1]; ACLBK2_19030 [XOE61863.1]; ACLBK2_14405 [XOE61032.1]; ACLBK2_02495 (PdaA) [XOE63850.1]; ACLBK2_18080 (PdaB) [XOE61680.1]; ACLBK2_09680 [XOE65172.1]
CE9 (1): ACLBK2_20305 (NagA) [XOE65989.1]
CE14 (1): ACLBK2_07820 (Bshb1) [XOE64815.1]
AA10 (1): ACLBK2_13875 [XOE60934.1]
AA10+CBM5 (2): ACLBK2_13240 [XOE65802.1]; ACLBK2_29270 [XOE66110.1]
CBM32 (1): ACLBK2_29700 [XOE66182.1]
CBM34+GH13 (1): ACLBK2_20090 [XOE62067.1]
CBM41+CBM48+GH13 (1): ACLBK2_13525 (PulA) [XOE65854.1]
CBM48+GH13 (1): ACLBK2_24445 (GlgB) [XOE62905.1]
CBM50 (3): ACLBK2_07540 [XOE64760.1]; ACLBK2_22305 (SpoviD) [XOE62494.1]; ACLBK2_07580 [XOE64768.1]
CBM50+CBM50 (3): ACLBK2_28145 [XOE66351.1]; ACLBK2_18815 [XOE61820.1]; ACLBK2_28135 [XOE66349.1]
CBM50+CBM50+GH18 (1): ACLBK2_18025 [XOE61669.1]
CBM68+CBM48+GH13 (1): ACLBK2_23605 (PulA) [XOE62743.1]
CBM92 (2): ACLBK2_29225 [XOE66103.1]; ACLBK2_16200 [XOE61338.1]